Cofactor and Prosthetic Group Biosynthesis in Microbulbifer mangrovi DD 13
Subsystem of EMBL GEMs Microbulbifer mangrovi DD 13, a genome-scale metabolic model of Microbulbifer mangrovi DD 13. It holds 127 reactions and 122 genes.
The model file names no subsystems; reactions are grouped by the subsystem or pathway that their identifiers have in BiGG, VMH, KEGG or MetaCyc, so a group may be only a fragment of its pathway.

1. 4-amino-4-deoxychorismate synthase, EC 2.6.1.85
   Chorismate + L-Glutamine → 4-amino-4-deoxychorismate + L-Glutamate  (cytosol)
   Genes: WP_078082745.1 and WP_078083656.1

2. 4-aminobenzoate synthase, EC 4.1.3.38
   4-amino-4-deoxychorismate → 4-Aminobenzoate + H+ + Pyruvate  (cytosol)
   Genes: WP_078085856.1 or WP_078085934.1

3. Dihydropteroate synthase, EC 2.5.1.15
   4-Aminobenzoate + 6-hydroxymethyl-dihydropterin pyrophosphate → Dihydropteroate + Diphosphate  (cytosol)
   Genes: WP_078084326.1

4. Dihydrofolate synthase, EC 6.3.2.17
   ATP + Dihydropteroate + L-Glutamate → ADP + 7,8-Dihydrofolate + H+ + Phosphate  (cytosol)
   Genes: WP_078083262.1

5. Dihydrofolate reductase, EC 1.5.1.3
   7,8-Dihydrofolate + H+ + NADPH ⇌ NADP+ + 5,6,7,8-Tetrahydrofolate  (cytosol)
   Genes: WP_078085519.1

6. 1-deoxy-D-xylulose 5-phosphate synthase, EC 2.2.1.7
   Glyceraldehyde 3-phosphate + H+ + Pyruvate → CO2 + 1-deoxy-D-xylulose 5-phosphate  (cytosol)
   Genes: WP_078083005.1

7. 1-deoxy-D-xylulose reductoisomerase, EC 1.1.1.267
   1-deoxy-D-xylulose 5-phosphate + H+ + NADPH → 2-C-methyl-D-erythritol 4-phosphate + NADP+  (cytosol)
   Genes: WP_078084821.1

8. 2-C-methyl-D-erythritol 4-phosphate cytidylyltransferase, EC 2.7.7.60
   2-C-methyl-D-erythritol 4-phosphate + CTP + H+ → 4-(cytidine 5'-diphospho)-2-C-methyl-D-erythritol + Diphosphate  (cytosol)
   Genes: WP_078083639.1

9. 4-(cytidine 5'-diphospho)-2-C-methyl-D-erythritol kinase, EC 2.7.1.148
   4-(cytidine 5'-diphospho)-2-C-methyl-D-erythritol + ATP → 2-phospho-4-(cytidine 5'-diphospho)-2-C-methyl-D-erythritol + ADP + H+  (cytosol)
   Genes: WP_078084174.1

10. 2-C-methyl-D-erythritol 2,4-cyclodiphosphate synthase, EC 4.6.1.12
   2-phospho-4-(cytidine 5'-diphospho)-2-C-methyl-D-erythritol → 2-C-methyl-D-erythritol 2,4-cyclodiphosphate + CMP  (cytosol)
   Genes: WP_078083638.1

11. Pyridoxine 5'-phosphate synthase
   1-deoxy-D-xylulose 5-phosphate + NAD+ + O-Phospho-4-hydroxy-L-threonine → CO2 + H+ + 2 H2O + NADH + Pyridoxine 5'-phosphate + Phosphate  (cytosol)
   Genes: WP_078083290.1 and WP_078084248.1

12. Pyridoxine 5'-phosphate oxidase, EC 1.4.3.5
   O2 + Pyridoxine 5'-phosphate → Hydrogen peroxide + Pyridoxal 5'-phosphate  (cytosol)
   Genes: WP_078082772.1 or WP_078082861.1

13. D-alanine transaminase
   D-Alanine + Pyridoxal 5'-phosphate → Pyridoxamine 5'-phosphate + Pyruvate  (cytosol)
   Genes: WP_078083389.1

14. Hypothetical enyme, EC 3.1.3.74
   H2O + Pyridoxamine 5'-phosphate → Phosphate + Pyridoxamine  (cytosol)

15. Pyridoxamine 5'-phosphate oxidase, EC 1.4.3.5
   H2O + O2 + Pyridoxamine 5'-phosphate → Hydrogen peroxide + Ammonium + Pyridoxal 5'-phosphate  (cytosol)
   Genes: WP_078082772.1 or WP_078082861.1

16. Alanine transaminase
   L-Alanine + Pyridoxal 5'-phosphate → Pyridoxamine 5'-phosphate + Pyruvate  (cytosol)
   Genes: WP_078083389.1

17. Thiazole phosphate synthesis
   ATP + L-Cysteine + 1-deoxy-D-xylulose 5-phosphate + L-Tyrosine → 4-Methyl-5-(2-phosphoethyl)-thiazole + L-Alanine + AMP + CO2 + H+ + H2O + Diphosphate + 4-Hydroxy-benzyl alcohol  (cytosol)
   Genes: WP_078084140.1 or WP_078085128.1

18. Thiamine-phosphate diphosphorylase, EC 2.5.1.3
   2-Methyl-4-amino-5-hydroxymethylpyrimidine diphosphate + 4-Methyl-5-(2-phosphoethyl)-thiazole + H+ → Diphosphate + Thiamin monophosphate  (cytosol)
   Genes: WP_078084139.1

19. Thiamine-phosphate kinase, EC 2.7.4.16
   ATP + Thiamin monophosphate → ADP + Thiamine diphosphate  (cytosol)
   Genes: WP_078084018.1 or WP_078085128.1

20. Gamma-glutamylcysteine synthetase, EC 6.3.2.2
   ATP + L-Cysteine + L-Glutamate → ADP + Gamma-L-Glutamyl-L-cysteine + H+ + Phosphate  (cytosol)
   Genes: WP_078082692.1

21. Glutathione synthetase, EC 6.3.2.3
   ATP + Gamma-L-Glutamyl-L-cysteine + Glycine → ADP + Reduced glutathione + H+ + Phosphate  (cytosol)
   Genes: WP_078083855.1

22. Formaldehyde glutathione ligase (spontaneous), EC 4.4.1.22
   Formaldehyde + Reduced glutathione ⇌ Hydroxymethylglutathione  (cytosol)
   Genes: none (spontaneous)

23. Formaldehyde dehydrogenase, EC 1.1.1, 1.1.1.284
   Hydroxymethylglutathione + NAD+ ⇌ S-Formylglutathione + H+ + NADH  (cytosol)
   Genes: WP_078083326.1 or WP_078084906.1

24. S-Formylglutathione hydralase, EC 3.1.2.12
   S-Formylglutathione + H2O → Formate + Reduced glutathione + H+  (cytosol)
   Genes: WP_078083327.1 or WP_078084892.1

25. Glutathione oxidoreductase, EC 1.8.1.7
   Oxidized glutathione + H+ + NADPH ⇌ 2 Reduced glutathione + NADP+  (cytosol)
   Genes: WP_078084867.1

26. Glutamyl-tRNA synthetase, EC 6.1.1.24
   ATP + L-Glutamate + TRNA (Glu) → AMP + L-Glutamyl-tRNA(Glu) + Diphosphate  (cytosol)
   Genes: WP_078083139.1 or WP_078083411.1

27. Glutamyl-tRNA reductase, EC 1.2.1.70
   L-Glutamyl-tRNA(Glu) + H+ + NADPH → L-Glutamate 1-semialdehyde + NADP+ + TRNA (Glu)  (cytosol)
   Genes: WP_078084177.1

28. Glutamate-1-semialdehyde aminotransferase, EC 5.4.3.8
   L-Glutamate 1-semialdehyde ⇌ 5-Amino-4-oxopentanoate  (cytosol)
   Genes: WP_078083195.1

29. Porphobilinogen synthase, EC 4.2.1.24
   2 5-Amino-4-oxopentanoate → H+ + 2 H2O + Porphobilinogen  (cytosol)
   Genes: WP_078083759.1

30. Hydroxymethylbilane synthase, EC 4.3.1.8
   H2O + 4 Porphobilinogen → Hydroxymethylbilane + 4 Ammonium  (cytosol)
   Genes: WP_078083846.1

31. Uroporphyrinogen-III synthase, EC 4.2.1.75
   Hydroxymethylbilane → H2O + Uroporphyrinogen III  (cytosol)
   Genes: WP_078083845.1

32. Uroporphyrinogen methyltransferase, EC 2.1.1.107
   2 S-Adenosyl-L-methionine + Uroporphyrinogen III → 2 S-Adenosyl-L-homocysteine + Dihydrosirohydrochlorin + H+  (cytosol)
   Genes: WP_078083844.1 or WP_078085007.1

33. Sirohydrochlorin dehydrogenase (NAD), EC 1.3.1.76
   Dihydrosirohydrochlorin + NAD+ → H+ + NADH + Sirohydrochlorin  (cytosol)
   Genes: WP_078085007.1

34. Sirohydrochlorin ferrochelatase, EC 4.99.1.4
   Fe2+ + Sirohydrochlorin → 3 H+ + Siroheme  (cytosol)
   Genes: WP_078085007.1

35. Uroporphyrinogen decarboxylase (uroporphyrinogen III), EC 4.1.1.37
   4 H+ + Uroporphyrinogen III → 4 CO2 + Coproporphyrinogen III  (cytosol)
   Genes: WP_078082755.1

36. Coproporphyrinogen oxidase (O2 required), EC 1.3.3.3
   Coproporphyrinogen III + 2 H+ + O2 → 2 CO2 + 2 H2O + Protoporphyrinogen IX  (cytosol)
   Genes: WP_078083161.1

37. Protoporphyrinogen oxidase (aerobic), EC 1.3.3.4
   1.5 O2 + Protoporphyrinogen IX → 3 H2O + Protoporphyrin  (cytosol)
   Genes: WP_078083193.1 or WP_078084179.1

38. Ferrochelatase, EC 4.99.1.1
   Fe2+ + Protoporphyrin → 2 H+ + Protoheme  (cytosol)
   Genes: WP_078085939.1

39. Heme O synthase, EC 2.5.1.-
   Farnesyl diphosphate + H2O + Protoheme → Heme O + Diphosphate  (cytosol)
   Genes: WP_078084153.1

40. Oxygen Independent coproporphyrinogen-III oxidase, EC 1.3.99.22
   2 S-Adenosyl-L-methionine + Coproporphyrinogen III → 2 CO2 + 2 5'-Deoxyadenosine + 2 L-Methionine + Protoporphyrinogen IX  (cytosol)
   Genes: WP_078082908.1 or WP_078083394.1

41. 5'-deoxyadenosine nuclosidase
   5'-Deoxyadenosine + H2O → 5'-deoxyribose + Adenine  (cytosol)

42. O-Phospho-4-hydroxy-L-threonine:2-oxoglutarate aminotransferase, EC 2.6.1.52
   L-Glutamate + 2-Oxo-3-hydroxy-4-phosphobutanoate ⇌ 2-Oxoglutarate + O-Phospho-4-hydroxy-L-threonine  (cytosol)
   Genes: WP_078085997.1

43. 4-Hydroxy-L-threonine synthase, EC 4.2.3.1
   H2O + O-Phospho-4-hydroxy-L-threonine → 4-Hydroxy-L-threonine + Phosphate  (cytosol)
   Genes: WP_078084805.1

44. 4-Hydroxy-L-threonine kinase, EC 2.7.1
   4-Hydroxy-L-threonine + ATP → ADP + H+ + O-Phospho-4-hydroxy-L-threonine  (cytosol)

45. S-adenosylmethione:2-demethylmenaquinone methyltransferase
   2-Demethylmenaquinone 8 + S-Adenosyl-L-methionine → S-Adenosyl-L-homocysteine + H+ + Menaquinone 8  (cytosol)
   Genes: WP_078083059.1 or WP_078083212.1

46. 4-amino-2-methyl-5-phosphomethylpyrimidine synthetase
   5-amino-1-(5-phospho-D-ribosyl)imidazole + H2O → 4-Amino-2-methyl-5-phosphomethylpyrimidine + 2 Formate + 4 H+  (cytosol)
   Genes: WP_078082690.1

47. Phosphomethylpyrimidine kinase, EC 2.7.4.7
   4-Amino-2-methyl-5-phosphomethylpyrimidine + ATP → 2-Methyl-4-amino-5-hydroxymethylpyrimidine diphosphate + ADP  (cytosol)
   Genes: WP_078083194.1

48. 4-amino-2-methyl-5-phosphomethylpyrimidine synthetase
   5-amino-1-(5-phospho-D-ribosyl)imidazole + H2O + NAD+ → 4-Amino-2-methyl-5-phosphomethylpyrimidine + 2 Formate + 3 H+ + NADH  (cytosol)
   Genes: WP_078082690.1

49. 5-amino-6-(5-phosphoribosylamino)uracil reductase, EC 1.1.1.193
   5-Amino-6-(5'-phosphoribosylamino)uracil + H+ + NADPH → 5-Amino-6-(5'-phosphoribitylamino)uracil + NADP+  (cytosol)
   Genes: WP_078083386.1

50. Pyrimidine phosphatase, EC 3.1.3.-
   5-Amino-6-(5'-phosphoribitylamino)uracil + H2O → 4-(1-D-Ribitylamino)-5-aminouracil + Phosphate  (cytosol)
   Genes: WP_078083533.1

51. Riboflavin synthase, EC 2.5.1.78
   4-(1-D-Ribitylamino)-5-aminouracil + 3,4-dihydroxy-2-butanone 4-phosphate → 6,7-Dimethyl-8-(1-D-ribityl)lumazine + 2 H2O + Phosphate  (cytosol)
   Genes: WP_078085154.1

52. Riboflavin synthase, EC 2.5.1.9
   2 6,7-Dimethyl-8-(1-D-ribityl)lumazine → 4-(1-D-Ribitylamino)-5-aminouracil + Riboflavin  (cytosol)
   Genes: WP_078083385.1

53. Riboflavin kinase, EC 2.7.1.26
   ATP + Riboflavin → ADP + FMN + H+  (cytosol)
   Genes: WP_078082913.1 or WP_078083869.1

54. FMN adenylyltransferase, EC 2.7.7.2
   ATP + FMN + H+ → FAD + Diphosphate  (cytosol)
   Genes: WP_078083869.1

55. FMN reductase, EC 1.5.1.42
   FMN + H+ + NADH → Reduced FMN + NAD+  (cytosol)
   Genes: WP_078085209.1 or WP_078085349.1

56. FMN reductase, EC 1.5.1.39
   FMN + H+ + NADPH → Reduced FMN + NADP+  (cytosol)
   Genes: WP_078085209.1

57. Aspartate 1-decarboxylase, EC 4.1.1.15
   L-Aspartate + H+ → Beta-Alanine + CO2  (cytosol)
   Genes: WP_078085233.1

58. Pantothenate synthase, EC 6.3.2.1
   Beta-Alanine + ATP + (R)-Pantoate → AMP + H+ + (R)-Pantothenate + Diphosphate  (cytosol)
   Genes: WP_078085234.1

59. Pantothenate kinase, EC 2.7.1.33
   ATP + (R)-Pantothenate → D-4'-Phosphopantothenate + ADP + H+  (cytosol)
   Genes: WP_078083082.1

60. Phosphopantothenate-cysteine ligase, EC 6.3.2.5
   D-4'-Phosphopantothenate + CTP + L-Cysteine → N-((R)-4-Phosphopantothenoyl)-L-cysteine + CMP + H+ + Diphosphate  (cytosol)
   Genes: WP_078082855.1

61. Phosphopantothenoylcysteine decarboxylase, EC 4.1.1.36
   N-((R)-4-Phosphopantothenoyl)-L-cysteine + H+ → CO2 + Pantetheine 4'-phosphate  (cytosol)
   Genes: WP_078082855.1

62. Pantetheine-phosphate adenylyltransferase, EC 2.7.7.3
   ATP + H+ + Pantetheine 4'-phosphate → Dephospho-CoA + Diphosphate  (cytosol)
   Genes: WP_078083014.1

63. Dephospho-CoA kinase, EC 2.7.1.24
   ATP + Dephospho-CoA → ADP + CoA + H+  (cytosol)
   Genes: WP_078084704.1

64. L-aspartate oxidase, EC 1.4.3.16
   L-Aspartate + O2 → H+ + Hydrogen peroxide + Iminoaspartate  (cytosol)
   Genes: WP_078084287.1

65. Quinolinate synthase, EC 2.5.1.72
   Dihydroxyacetone phosphate + Iminoaspartate → 2 H2O + Phosphate + Quinolinate  (cytosol)
   Genes: WP_078084524.1

66. Nicotinate-nucleotide diphosphorylase (carboxylating), EC 2.4.2.19
   2 H+ + 5-Phospho-alpha-D-ribose 1-diphosphate + Quinolinate → CO2 + Nicotinate D-ribonucleotide + Diphosphate  (cytosol)
   Genes: WP_078085313.1

67. Biotin synthase (ala-L producing)
   L-Cysteine + Dethiobiotin → L-Alanine + Biotin + 2 H+  (cytosol)
   Genes: WP_078085245.1

68. Biotin synthase, EC 2.8.1.6
   Dethiobiotin + 2 Sulfur ⇌ Biotin + Hydrogen sulfide  (cytosol)

69. Biotin synthase, EC 2.8.1.6
   S-Adenosyl-L-methionine + Dethiobiotin + Sulfur → Biotin + 5'-Deoxyadenosine + H+ + L-Methionine  (cytosol)
   Genes: WP_078085245.1

70. Cobinamide adenyltransferase, EC 2.5.1.17
   ATP + Cobinamide + H+ ⇌ Adenosyl cobinamide + Inorganic triphosphate  (cytosol)
   Genes: WP_078082819.1

71. Cob(I)alamin adenosyltransferase, EC 2.5.1.17
   ATP + Cob(I)alamin + H+ ⇌ Adenosylcobalamin + Inorganic triphosphate  (cytosol)
   Genes: WP_078082819.1

72. Cobinamide adenyltransferase
   ATP + Cobinamide + H2O → Adenosyl cobinamide + Phosphate + Diphosphate  (cytosol)
   Genes: WP_078082819.1

73. Cob(I)alamin adenosyltransferase, EC 2.5.1.17
   ATP + Cob(I)alamin + H2O → Adenosylcobalamin + Phosphate + Diphosphate  (cytosol)
   Genes: WP_078082819.1

74. Chorismate pyruvate lyase, EC 4.1.3.40
   Chorismate → 4-Hydroxybenzoate + Pyruvate  (cytosol)
   Genes: WP_078082741.1

75. Hydroxybenzoate octaprenyltransferase, EC 2.5.1.39
   4-Hydroxybenzoate + All-trans-Octaprenyl diphosphate → 3-Octaprenyl-4-hydroxybenzoate + Diphosphate  (cytosol)
   Genes: WP_078082740.1

76. Octaprenyl-hydroxybenzoate decarboxylase, EC 4.1.1.98
   3-Octaprenyl-4-hydroxybenzoate + H+ → 2-Octaprenylphenol + CO2  (cytosol)
   Genes: WP_078082684.1

77. 2-Octaprenylphenol hydroxylase
   2-Octaprenylphenol + 0.5 O2 → 2-Octaprenyl-6-hydroxyphenol  (cytosol)
   Genes: WP_078083981.1

78. Cyclic pyranopterin monophosphate synthase, EC 4.1.99.18
   GTP + H2O → Cyclic pyranopterin monophosphate + Diphosphate  (cytosol)
   Genes: WP_078082993.1 and WP_078084340.1

79. Molybdopterin synthase
   Cyclic pyranopterin monophosphate + Cu2+ + 2 MoaD Protein with thiocarboxylate → 5 H+ + 2 MoaD Protein with carboxylate + Molybdopterin  (cytosol)
   Genes: WP_078082991.1 and WP_078082992.1

80. Molybdopterin synthase sulfurylase
   ATP + H+ + MoaD Protein with carboxylate → MoaD Protein with bound AMP + Diphosphate  (cytosol)
   Genes: WP_078084860.1

81. MoaD sulfuration (nadh, assumed)
   IscS with bound sulfur + MoaD Protein with bound AMP + NADH → AMP + IscS sulfur acceptor protein + MoaD Protein with thiocarboxylate + NAD+  (cytosol)
   Genes: WP_078082992.1 and WP_078084204.1

82. ISC Cysteine desulfuration
   L-Cysteine + IscS sulfur acceptor protein → L-Alanine + IscS with bound sulfur  (cytosol)
   Genes: WP_078084204.1

83. ISC [2Fe-2S] regeneration
   [2Fe-1S] desulfurated iron-sulfur cluster + IscS with bound sulfur + IscU scaffold protein → 4 H+ + IscS sulfur acceptor protein + IscU with bound [2Fe-2S] cluster  (cytosol)
   Genes: WP_078084204.1 and WP_078084205.1

84. ISC [2Fe-2S] Synthesis II
   FADH2 + 2 Fe2+ + 2 IscS with bound sulfur + IscU with bound [2Fe-2S] cluster → FAD + 6 H+ + 2 IscS sulfur acceptor protein + IscU with two bound [2Fe-2S] clusters  (cytosol)
   Genes: WP_078084204.1 and WP_078084205.1 and WP_078084651.1

85. ISC [4Fe-4S] Reduction
   FADH2 + 2 H+ + IscU with two bound [2Fe-2S] clusters → FAD + IscU with bound [4Fe-4S] cluster  (cytosol)
   Genes: WP_078084205.1

86. ISC [4Fe-4S] Transfer
   4 H+ + IscU with bound [4Fe-4S] cluster → [4Fe-4S] iron-sulfur cluster + IscU scaffold protein  (cytosol)
   Genes: WP_078084205.1 and WP_078084206.1

87. Lipoate synthase
   [4Fe-4S] iron-sulfur cluster + 2 S-Adenosyl-L-methionine + H+ + NAD+ + Octanoate (protein bound) → [2Fe-2S] iron-sulfur cluster + 2 5'-Deoxyadenosine + 2 Fe2+ + Lipoate (protein bound) + 2 L-Methionine + NADH  (cytosol)
   Genes: WP_078084365.1

88. Biotin synthase
   [2Fe-2S] iron-sulfur cluster + S-Adenosyl-L-methionine + Dethiobiotin → [2Fe-1S] desulfurated iron-sulfur cluster + Biotin + 5'-Deoxyadenosine + H+ + L-Methionine  (cytosol)
   Genes: WP_078085245.1

89. ISC [2Fe-2S] Transfer
   4 H+ + IscU with bound [2Fe-2S] cluster → [2Fe-2S] iron-sulfur cluster + IscU scaffold protein  (cytosol)
   Genes: WP_078084205.1 and WP_078084206.1

90. Molybdopterin adenylyltransferase, EC 2.7.7.75
   ATP + H+ + Molybdopterin → Adenylated molybdopterin + Diphosphate  (cytosol)
   Genes: WP_078082994.1

91. Bis-molybdenum cofactor synthase
   Molybdenum cofactor + Adenylated molybdopterin → AMP + Bis-molybdenum cofactor + Cu2+  (cytosol)
   Genes: WP_078082658.1

92. Bis-molybdopterin guanine dinucleotide synthase (single GDP)
   Bis-molybdenum cofactor + GTP + H+ → Bis-molybdopterin mono-guanine dinucleotide + Diphosphate  (cytosol)

93. Bis-molybdopterin guanine dinucleotide synthase
   Bis-molybdopterin mono-guanine dinucleotide + GTP + H+ → Bis-molybdopterin guanine dinucleotide + Diphosphate  (cytosol)

94. Molybdenum cofactor synthase
   2 H+ + Molybdate + Adenylated molybdopterin → AMP + Cu2+ + H2O + Molybdenum cofactor  (cytosol)
   Genes: WP_078082658.1

95. 3,4-Dihydroxy-2-butanone-4-phosphate synthase, EC 4.1.99.12
   D-Ribulose 5-phosphate → 3,4-dihydroxy-2-butanone 4-phosphate + Formate + H+  (cytosol)
   Genes: WP_078083384.1

96. 1-hydroxy-2-methyl-2-(E)-butenyl 4-diphosphate reductase (dmpp), EC 1.17.1.2
   H+ + 1-hydroxy-2-methyl-2-(E)-butenyl 4-diphosphate + NADH → Dimethylallyl diphosphate + H2O + NAD+  (cytosol)
   Genes: WP_078086000.1

97. Dimethylallyltranstransferase, EC 2.5.1.1
   Dimethylallyl diphosphate + Isopentenyl diphosphate → Geranyl diphosphate + Diphosphate  (cytosol)
   Genes: WP_078083007.1

98. Geranyltranstransferase, EC 2.5.1.10
   Geranyl diphosphate + Isopentenyl diphosphate → Farnesyl diphosphate + Diphosphate  (cytosol)
   Genes: WP_078083007.1

99. Octaprenyl pyrophosphate synthase, EC 2.5.1.90
   Farnesyl diphosphate + 5 Isopentenyl diphosphate → All-trans-Octaprenyl diphosphate + 5 Diphosphate  (cytosol)
   Genes: WP_078083862.1

100. 1,4-dihydroxy-2-naphthoate octaprenyltransferase, EC 2.5.1.74
   1,4-Dihydroxy-2-naphthoate + H+ + All-trans-Octaprenyl diphosphate → 2-Demethylmenaquinol 8 + CO2 + Diphosphate  (cytosol)

101. S-adenosylmethione:2-demthylmenaquinole methyltransferase (menaquinone 8), EC 2.1.1.163
   2-Demethylmenaquinol 8 + S-Adenosyl-L-methionine → S-Adenosyl-L-homocysteine + H+ + Menaquinol 8  (cytosol)
   Genes: WP_078083059.1

102. Undecaprenyl diphosphate synthase, EC 2.5.1, 2.5.1.31, 2.5.1.
   Farnesyl diphosphate + 8 Isopentenyl diphosphate → 8 Diphosphate + Undecaprenyl diphosphate  (cytosol)
   Genes: WP_078084823.1

103. Erythrose 4-phosphate dehydrogenase, EC 1.2.1.72
   D-Erythrose 4-phosphate + H2O + NAD+ ⇌ 4-Phospho-D-erythronate + 2 H+ + NADH  (cytosol)
   Genes: WP_078083483.1 or WP_078084370.1

104. Erythronate 4-phosphate (4per) dehydrogenase, EC 1.1.1.290
   4-Phospho-D-erythronate + NAD+ ⇌ H+ + NADH + 2-Oxo-3-hydroxy-4-phosphobutanoate  (cytosol)
   Genes: WP_078083935.1

105. GTP cyclohydrolase I, EC 3.5.4.16
   GTP + H2O → 2-Amino-4-hydroxy-6-(erythro-1,2,3-trihydroxypropyl)dihydropteridine triphosphate + Formate + H+  (cytosol)
   Genes: WP_078085435.1

106. Dihydroneopterin triphosphate pyrophosphatase, EC 3.6.1.67
   2-Amino-4-hydroxy-6-(erythro-1,2,3-trihydroxypropyl)dihydropteridine triphosphate + H2O → Dihydroneopterin monophosphate + H+ + Diphosphate  (cytosol)
   Genes: WP_078083950.1 or WP_078085290.1 or WP_078085512.1 or WP_078085685.1

107. Dihydroneopterin monophosphate dephosphorylase, EC 3.6.1.-
   Dihydroneopterin monophosphate + H2O → Dihydroneopterin + Phosphate  (cytosol)
   Genes: WP_078083950.1 or WP_078084039.1 or WP_078085290.1 or WP_078085512.1 or WP_078085918.1

108. Dihydroneopterin aldolase reversible, EC 4.1.2.25
   Dihydroneopterin ⇌ 6-hydroxymethyl dihydropterin + Glycolaldehyde  (cytosol)
   Genes: WP_078085347.1

109. 6-hydroxymethyl-dihydropterin pyrophosphokinase, EC 2.7.6.3
   6-hydroxymethyl dihydropterin + ATP → 6-hydroxymethyl-dihydropterin pyrophosphate + AMP + H+  (cytosol)
   Genes: WP_078083910.1 or WP_078085348.1

110. GTP diphosphokinase, EC 2.7.6.5
   ATP + GTP → AMP + Guanosine 3'-diphosphate 5'-triphosphate + H+  (cytosol)
   Genes: WP_078084259.1

111. Guanosine-5'-triphosphate,3'-diphosphate diphosphatase, EC 3.6.1.40
   Guanosine 3'-diphosphate 5'-triphosphate + H2O → H+ + Phosphate + Guanosine 3',5'-bis(diphosphate)  (cytosol)
   Genes: WP_078083537.1

112. Guanosine-3',5'-bis(diphosphate) 3'-diphosphatase, EC 3.1.7.2
   H2O + Guanosine 3',5'-bis(diphosphate) → GDP + Diphosphate  (cytosol)
   Genes: WP_078082704.1

113. Hydroxymethylpyrimidine kinase (ATP), EC 2.7.1.49
   4-Amino-5-hydroxymethyl-2-methylpyrimidine + ATP → 4-Amino-2-methyl-5-phosphomethylpyrimidine + ADP + H+  (cytosol)
   Genes: WP_078083194.1 or WP_078084184.1

114. 1-hydroxy-2-methyl-2-(E)-butenyl 4-diphosphate reductase (ipdp), EC 1.17.1.2
   H+ + 1-hydroxy-2-methyl-2-(E)-butenyl 4-diphosphate + NADH → H2O + Isopentenyl diphosphate + NAD+  (cytosol)
   Genes: WP_078084500.1 or WP_078086000.1

115. Lipoyl(octanoyl) transferase
   H+ + Octanoyl-ACP (n-C8:0ACP) → Acyl carrier protein + Octanoate (protein bound)  (cytosol)
   Genes: WP_078084355.1

116. 3-methyl-2-oxobutanoate hydroxymethyltransferase, EC 2.1.2.11
   3-Methyl-2-oxobutanoate + H2O + 5,10-Methylenetetrahydrofolate → 2-Dehydropantoate + 5,6,7,8-Tetrahydrofolate  (cytosol)
   Genes: WP_078083896.1

117. 2-dehydropantoate 2-reductase, EC 1.1.1.169
   2-Dehydropantoate + H+ + NADPH → NADP+ + (R)-Pantoate  (cytosol)
   Genes: WP_078084480.1

118. NAD diphosphatase, EC 3.6.1.9
   H2O + NAD+ → AMP + 2 H+ + NMN  (cytosol)
   Genes: WP_078084102.1 or WP_078084841.1

119. Nicotinamide-nucleotide adenylyltransferase, EC 2.7.7.18
   ATP + H+ + NMN → NAD+ + Diphosphate  (cytosol)
   Genes: WP_078083519.1 or WP_078084346.1

120. NAD kinase, EC 2.7.1.23
   ATP + NAD+ → ADP + H+ + NADP+  (cytosol)
   Genes: WP_078085575.1

121. NAD nucleosidase, EC 3.5.1.-
   H2O + NAD+ → ADPribose + H+ + Nicotinamide  (cytosol)

122. Nicotinamidase, EC 3.5.1.19
   H2O + Nicotinamide → Nicotinate + Ammonium  (cytosol)
   Genes: WP_078082874.1

123. NAD synthase (nh3), EC 6.3.1.5
   ATP + Deamino-NAD+ + Ammonium → AMP + H+ + NAD+ + Diphosphate  (cytosol)
   Genes: WP_078084490.1

124. Naphthoate synthase, EC 4.1.3.36
   O-Succinylbenzoyl-CoA → CoA + 1,4-Dihydroxy-2-naphthoate  (cytosol)
   Genes: WP_078084116.1

125. Pyridoxal kinase, EC 2.7.1.35
   ATP + Pyridoxal → ADP + H+ + Pyridoxal 5'-phosphate  (cytosol)

126. Ribosylnicotinamide kinase, EC 2.7.1.22
   ATP + N Ribosylnicotinamide C11H15N2O5 → ADP + H+ + NMN  (cytosol)
   Genes: WP_078083465.1 or WP_078083519.1

127. Thiamine kinase, EC 2.7.1.89
   ATP + Thiamin → ADP + H+ + Thiamin monophosphate  (cytosol)
   Genes: WP_078085746.1

Genes: WP_078084805.1, WP_078085856.1, WP_078085934.1, WP_078082745.1, WP_078083656.1, WP_078083389.1, WP_078083059.1, WP_078083212.1, WP_078082690.1, WP_078083386.1, WP_078085233.1, WP_078084287.1, WP_078082658.1, WP_078085245.1, WP_078082819.1, WP_078084174.1, WP_078082741.1, WP_078082993.1, WP_078084340.1, WP_078083161.1, WP_078082908.1, WP_078083394.1, WP_078083384.1, WP_078085519.1, WP_078083262.1, WP_078085347.1, WP_078084326.1, WP_078083007.1, WP_078086000.1, WP_078083950.1, WP_078084039.1, WP_078085290.1, WP_078085512.1, WP_078085918.1, WP_078085685.1, WP_078084704.1, WP_078084480.1, WP_078084821.1, WP_078083005.1, WP_078083483.1, WP_078084370.1, WP_078083326.1, WP_078084906.1, WP_078085939.1, WP_078083869.1, WP_078085209.1, WP_078085349.1, WP_078083195.1, WP_078082692.1, WP_078084177.1, WP_078083139.1, WP_078083411.1, WP_078084867.1, WP_078083855.1, WP_078085435.1, WP_078083537.1, WP_078084259.1, WP_078082740.1, WP_078084153.1, WP_078083846.1, WP_078083194.1, WP_078084184.1, WP_078083910.1, WP_078085348.1, WP_078084204.1, WP_078084205.1, WP_078084651.1, WP_078084206.1, WP_078084500.1, WP_078084355.1, WP_078084365.1, WP_078083638.1, WP_078083639.1, WP_078082992.1, WP_078083896.1, WP_078082994.1, WP_078082991.1, WP_078084860.1, WP_078084102.1, WP_078084841.1, WP_078085575.1, WP_078084490.1, WP_078083519.1, WP_078084346.1, WP_078082874.1, WP_078085313.1, WP_078084116.1, WP_078083862.1, WP_078085997.1, WP_078082684.1, WP_078083981.1, WP_078085234.1, WP_078082772.1, WP_078082861.1, WP_078083290.1, WP_078084248.1, WP_078083935.1, WP_078083533.1, WP_078083082.1, WP_078083759.1, WP_078082855.1, WP_078082704.1, WP_078083193.1, WP_078084179.1, WP_078083014.1, WP_078084524.1, WP_078082913.1, WP_078085154.1, WP_078083385.1, WP_078083465.1, WP_078083327.1, WP_078084892.1, WP_078085007.1, WP_078084140.1, WP_078085128.1, WP_078085746.1, WP_078084018.1, WP_078084139.1, WP_078084823.1, WP_078083844.1, WP_078083845.1, WP_078082755.1